5-phospho-alpha-D-ribose 1-diphosphate biosynthesis in Sutterella wadsworthensis 2_1_59BFAA

Class: Metabolic intermediate biosynthesis. Proteins placed by automatic annotation (unreviewed entries).

Sub-pathway: 5-phospho-alpha-D-ribose 1-diphosphate from D-ribose 5-phosphate (route I)
Step 1 of 1: ribose-phosphate diphosphokinase (EC 2.7.6.1). Genes: prs (HMPREF9465_00563, K1JJ86)
  D-ribose 5-phosphate + ATP = 5-phospho-alpha-D-ribose 1-diphosphate + AMP + H(+) [RHEA:15609]
